Ribosome 50S subunit in Paramuribaculum intestinale DSM 100764

Genome GCF_030759015.1 (Bacteroidota); 32 of 33 orthologous groups present.

- RplA, Ribosomal protein L1 (COG0081): NF347_RS10915 (WP_107035019.1, 231 aa)
- RplB, Ribosomal protein L2 (COG0090): NF347_RS12685 (WP_107036221.1, 275 aa)
- RplC, Ribosomal protein L3 (COG0087): NF347_RS12670 (WP_107036224.1, 206 aa)
- RplD, Ribosomal protein L4 (COG0088): NF347_RS12675 (WP_107036223.1, 206 aa)
- RplE, Ribosomal protein L5 (COG0094): NF347_RS12730 (WP_202613083.1, 184 aa)
- RplF, Ribosomal protein L6P/L9E (COG0097): NF347_RS12745 (WP_107036209.1, 184 aa)
- RplI, Ribosomal protein L9 (COG0359): NF347_RS09615 (WP_107035669.1, 147 aa)
- RplJ, Ribosomal protein L10 (COG0244): NF347_RS10910 (WP_107035020.1, 174 aa)
- RplK, Ribosomal protein L11 (COG0080): NF347_RS10920 (WP_107035018.1, 147 aa)
- RplL, Ribosomal protein L7/L12 (COG0222): NF347_RS10905 (WP_107035021.1, 124 aa)
- RplM, Ribosomal protein L13 (COG0102): NF347_RS05715 (WP_107034785.1, 159 aa)
- RplN, Ribosomal protein L14 (COG0093): NF347_RS12720 (WP_107036214.1, 121 aa)
- RplO, Ribosomal protein L15 (COG0200): NF347_RS12765 (WP_107036205.1, 148 aa)
- RplP, Ribosomal protein L16/L10AE (COG0197): NF347_RS12705 (WP_107036217.1, 143 aa)
- RplQ, Ribosomal protein L17 (COG0203): NF347_RS12810 (WP_107036197.1, 169 aa)
- RplR, Ribosomal protein L18 (COG0256): NF347_RS12750 (WP_107036208.1, 113 aa)
- RplS, Ribosomal protein L19 (COG0335): NF347_RS05795 (WP_107034800.1, 119 aa)
- RplT, Ribosomal protein L20 (COG0292): NF347_RS04975 (WP_107035831.1, 116 aa)
- RplU, Ribosomal protein L21 (COG0261): NF347_RS06385 (WP_107036265.1, 106 aa)
- RplV, Ribosomal protein L22 (COG0091): NF347_RS12695 (WP_107036219.1, 136 aa)
- RplW, Ribosomal protein L23 (COG0089): NF347_RS12680 (WP_107036222.1, 96 aa)
- RplX, Ribosomal protein L24 (COG0198): NF347_RS12725 (WP_107036213.1, 106 aa)
- RplY, Ribosomal protein L25 (general stress protein Ctc) (COG1825): NF347_RS07190 (WP_107035246.1, 220 aa)
- RpmA, Ribosomal protein L27 (COG0211): NF347_RS06390 (WP_107036266.1, 86 aa)
- RpmB, Ribosomal protein L28 (COG0227): NF347_RS10840 (WP_107035033.1, 85 aa)
- RpmC, Ribosomal protein L29 (COG0255): NF347_RS12710 (WP_107036216.1, 65 aa)
- RpmD, Ribosomal protein L30/L7E (COG1841): NF347_RS12760 (WP_107036206.1, 59 aa)
- RpmE, Ribosomal protein L31 (COG0254): NF347_RS00235 (WP_107036763.1, 84 aa)
- RpmF, Ribosomal protein L32 (COG0333): NF347_RS09670 (WP_107036893.1, 61 aa)
- RpmH, Ribosomal protein L34 (COG0230): NF347_RS07215 (WP_107035251.1, 51 aa)
- RpmI, Ribosomal protein L35 (COG0291): NF347_RS04970 (WP_107035830.1, 65 aa)
- RpmJ, Ribosomal protein L36 (COG0257): NF347_RS12785 (WP_016562612.1, 38 aa)
Not found in this genome: RpmG (COG0267)
